Phospholipid metabolism in Novosphingobium subterraneum

Class: Lipid metabolism. Proteins placed by automatic annotation (unreviewed entries).

Member: acyl phosphate:glycerol-3-phosphate acyltransferase (EC 2.3.1.275). Genes: plsY (NJ75_00977, A0A0B8ZPE9)
  an acyl phosphate + sn-glycerol 3-phosphate = a 1-acyl-sn-glycero-3-phosphate + phosphate [RHEA:34075]
Member: phosphate acyltransferase (EC 2.3.1.274). Genes: plsX (NJ75_00688, A0A0B9A1M2)
  a fatty acyl-[ACP] + phosphate = an acyl phosphate + holo-[ACP] [RHEA:42292]
